Pyruvate oxidation in Undibacterium parvum DSM 23061

Genome GCF_003955735.1 (Betaproteobacteria); 3 of 10 orthologous groups present.

- AceF, Pyruvate/2-oxoglutarate dehydrogenase complex, dihydrolipoamide acyltransferase (E2) component (COG0508; EC 2.3.1.12): EJN92_RS01035 (WP_126126138.1, 600 aa), EJN92_RS01040 (WP_126126139.1, 455 aa), EJN92_RS18545 (WP_126129180.1, 415 aa)
- PorG, Pyruvate:ferredoxin oxidoreductase or related 2-oxoacid:ferredoxin oxidoreductase, gamma subunit (COG1014; EC 1.2.7.1): EJN92_RS06450 (WP_126127050.1, 1193 aa), EJN92_RS07165 (WP_126127180.1, 1216 aa)
- AceE, Pyruvate dehydrogenase complex, dehydrogenase (E1) component (COG2609; EC 1.2.4.1): EJN92_RS01045 (WP_126126140.1, 898 aa)
Not found in this genome: AcoB (COG0022), PorA (COG0674), PorB (COG1013), AcoA (COG1071), PorD (COG1144), PflD (COG1882), PDC1 (COG3961)
